MapMan bin: Cellular respiration > oxidative phosphorylation > cytochrome c oxidase complex > components > COX2 component
Species: Cyanidioschyzon merolae
Database: MapMan bin assignment (Mercator4 X4, Ensembl Plants 39)
Identifier: 2.4.5.1.2
Parent bin: Cellular respiration > oxidative phosphorylation > cytochrome c oxidase complex > components

Genes assigned to this bin (1):
- cox2
